A KEGG organism pathway
Organism: Brochothrix campestris (Prokaryotes > Bacteria > Bacilli > Brochothrix)
The steps and any description are KEGG's general ones. This genome's genes are matched to them by orthology.
Only part of this genome's gene assignments is listed here.

Reactions
- Orotate + 5-Phospho-alpha-D-ribose 1-diphosphate <=> Orotidine 5'-phosphate. Orotidine 5'-phosphate + Diphosphate <=> Orotate + 5-Phospho-alpha-D-ribose 1-diphosphate (R01870, EC 2.4.2.10). Catalysed by orotate phosphoribosyltransferase: pyrE (ACJYYY_05535).
- dTMP => dTDP. ATP + dTMP <=> ADP + dTDP (R02094, EC 2.7.4.9). Catalysed by dTMP kinase: tmk (ACJYYY_00150).
- UMP <=> UDP. ATP + UMP <=> ADP + UDP (R00158, EC 2.7.4.22). Catalysed by uridylate kinase: pyrH (ACJYYY_06410).
- Uridine => UMP. ATP + Uridine <=> ADP + UMP (R00964, EC 2.7.1.48). Catalysed by uridine kinase: udk (ACJYYY_08325).
- Uridine => UMP. UTP + Uridine <=> UDP + UMP (R00967). Catalysed by uridine kinase: udk.
- Uridine => UMP. GTP + Uridine <=> GDP + UMP (R00968, EC 2.7.1.48). Catalysed by uridine kinase: udk.
- Uridine => UMP. ITP + Uridine <=> IDP + UMP (R00970). Catalysed by uridine kinase: udk.
- Uridine => UMP. dGTP + Uridine <=> dGDP + UMP (R01880). Catalysed by uridine kinase: udk.
- Uridine => UMP. dTTP + Uridine <=> dTDP + UMP (R02097). Catalysed by uridine kinase: udk.
- Uridine => UMP. dCTP + Uridine <=> dCDP + UMP (R02327). Catalysed by uridine kinase: udk.
- Uridine => UMP. dUTP + Uridine <=> dUDP + UMP (R02332). Catalysed by uridine kinase: udk.
- dUMP => dUDP. ATP + dUMP <=> ADP + dUDP (R02098, EC 2.7.4.9). Catalysed by dTMP kinase: tmk.
- Cytidine => CMP. ATP + Cytidine <=> ADP + CMP (R00513, EC 2.7.1.48). Catalysed by uridine kinase: udk.
- Cytidine => CMP. UTP + Cytidine <=> UDP + CMP (R00516). Catalysed by uridine kinase: udk.
- Cytidine => CMP. GTP + Cytidine <=> GDP + CMP (R00517, EC 2.7.1.48). Catalysed by uridine kinase: udk.
- Cytidine => CMP. dATP + Cytidine <=> dADP + CMP (R01548). Catalysed by uridine kinase: udk.
- Cytidine => CMP. dGTP + Cytidine <=> dGDP + CMP (R02091). Catalysed by uridine kinase: udk.
- Cytidine => CMP. dCTP + Cytidine <=> dCDP + CMP (R02371). Catalysed by uridine kinase: udk.
- Cytidine => CMP. dUTP + Cytidine <=> dUDP + CMP (R02372). Catalysed by uridine kinase: udk.

The pathway described above: Pyrimidine metabolism - Brochothrix campestris
KEGG pathway bcam00240
Class: Metabolism > Nucleotide metabolism
